# Benzoate degradation - Streptomyces tubercidicus
KEGG pathway stud00362
Organism: Streptomyces tubercidicus (Prokaryotes > Bacteria > Actinomycetota > Streptomyces)
The steps and any description are KEGG's general ones. This genome's genes are matched to them by orthology.
Class: Metabolism > Xenobiotics biodegradation and metabolism

Reactions
- 2-Oxo-2,3-dihydrofuran-5-acetate => 3-Oxoadipate. 2-Oxo-2,3-dihydrofuran-5-acetate + H2O <=> 3-Oxoadipate (R02991, EC 3.1.1.24). Catalysed by 3-oxoadipate enol-lactonase / 4-carboxymuconolactone decarboxylase: pcaC (STRTU_001221).
- Cyclohexane-1-carboxylate => trans-4-Hydroxycyclohexanecarboxylate. Cyclohexane-1-carboxylate + 2 Reduced ferredoxin + Oxygen + 2 H+ <=> trans-4-Hydroxycyclohexanecarboxylate + 2 Oxidized ferredoxin + H2O (R13327, EC 1.14.15.40). Catalysed by 3-phenylpropionate/trans-cinnamate dioxygenase ferredoxin reductase component: STRTU_004889, STRTU_005295, STRTU_006227.
- 2-Hydroxy-2,4-pentadienoate => 4-Hydroxy-2-oxopentanoate. 2-Hydroxy-2,4-pentadienoate + H2O <=> 4-Hydroxy-2-oxopentanoate (R02601, EC 4.2.1.80). Catalysed by 2-keto-4-pentenoate hydratase: STRTU_001455, STRTU_001637, STRTU_001678.
- 4-Hydroxy-2-oxopentanoate => Acetaldehyde + Pyruvate. Acetaldehyde + Pyruvate <=> 4-Hydroxy-2-oxopentanoate (R00750, EC 4.1.3.39). Catalysed by 4-hydroxy 2-oxovalerate aldolase: dmpG (STRTU_001457), dmpG (STRTU_001635).
- Acetaldehyde <=> Acetyl-CoA. Acetaldehyde + CoA + NAD+ <=> Acetyl-CoA + NADH + H+ (R00228, EC 1.2.1.10). Catalysed by acetaldehyde dehydrogenase: STRTU_001456, STRTU_001636.
- 2-Hydroxymuconate semialdehyde => 2-Hydroxymuconate. 2-Hydroxymuconate semialdehyde + NAD+ + H2O <=> 2-Hydroxymuconate + NADH + H+ (R02762, EC 1.2.1.85). Catalysed by aminomuconate-semialdehyde/2-hydroxymuconate-6-semialdehyde dehydrogenase: STRTU_001644.
- 2-Hydroxymuconate <=> gamma-Oxalocrotonate (R03966, EC 5.3.2.6). Catalysed by 4-oxalocrotonate tautomerase: STRTU_000932, STRTU_005664.
- gamma-Oxalocrotonate => 2-Hydroxy-2,4-pentadienoate. gamma-Oxalocrotonate <=> 2-Hydroxy-2,4-pentadienoate + CO2 (R02602, EC 4.1.1.77). Catalysed by 2-oxo-3-hexenedioate decarboxylase: STRTU_001643, STRTU_001677.
- 3-Oxoadipyl-CoA => Succinyl-CoA + Acetyl-CoA. Succinyl-CoA + Acetyl-CoA <=> CoA + 3-Oxoadipyl-CoA (R00829, EC 2.3.1.16). Catalysed by acetyl-CoA acyltransferase: STRTU_001550, STRTU_005016, STRTU_005036, STRTU_006618.
- 2-Carboxy-2,5-dihydro-5-oxofuran-2-acetate <=> 2-Oxo-2,3-dihydrofuran-5-acetate. 2-Carboxy-2,5-dihydro-5-oxofuran-2-acetate <=> 2-Oxo-2,3-dihydrofuran-5-acetate + CO2 (R03470, EC 4.1.1.44). Catalysed by 3-oxoadipate enol-lactonase / 4-carboxymuconolactone decarboxylase: pcaC.
- 4-Hydroxybenzoate <=> 3,4-Dihydroxybenzoate. 4-Hydroxybenzoate + Oxygen + NADPH + H+ <=> 3,4-Dihydroxybenzoate + NADP+ + H2O (R01298, EC 1.14.13.2). Catalysed by p-hydroxybenzoate 3-monooxygenase: STRTU_006159.
- 3-Hydroxypimeloyl-CoA => 3-Oxopimeloyl-CoA. 3-Hydroxypimeloyl-CoA + NAD+ <=> 3-Oxopimeloyl-CoA + NADH + H+ (R05305, EC 1.1.1.35). Catalysed by 3-hydroxyacyl-CoA dehydrogenase / enoyl-CoA hydratase / 3-hydroxybutyryl-CoA epimerase: STRTU_001059.
- 3-Oxopimeloyl-CoA => Glutaryl-CoA. 3-Oxopimeloyl-CoA + CoA <=> Glutaryl-CoA + Acetyl-CoA (R05586, EC 2.3.1.16). Catalysed by acetyl-CoA acyltransferase: STRTU_001550, STRTU_005016, STRTU_005036, STRTU_006618.
- Glutaryl-CoA => Crotonoyl-CoA. Glutaryl-CoA + Electron-transferring flavoprotein <=> Crotonoyl-CoA + Reduced electron-transferring flavoprotein + CO2 (R02488, EC 1.3.8.6). Catalysed by glutaryl-CoA dehydrogenase: STRTU_005655.
- Crotonoyl-CoA => (S)-3-Hydroxybutanoyl-CoA. (S)-3-Hydroxybutanoyl-CoA <=> Crotonoyl-CoA + H2O (R03026, EC 4.2.1.17). Catalysed by enoyl-CoA hydratase: STRTU_002100; 3-hydroxyacyl-CoA dehydrogenase / enoyl-CoA hydratase / 3-hydroxybutyryl-CoA epimerase: STRTU_001059.
- (S)-3-Hydroxybutanoyl-CoA => Acetoacetyl-CoA. (S)-3-Hydroxybutanoyl-CoA + NADP+ <=> Acetoacetyl-CoA + NADPH + H+ (R01976, EC 1.1.1.157). Catalysed by 3-hydroxybutyryl-CoA dehydrogenase: STRTU_001165, STRTU_002165, STRTU_003575, STRTU_005843.
- Acetoacetyl-CoA => Acetyl-CoA. 2 Acetyl-CoA <=> CoA + Acetoacetyl-CoA (R00238, EC 2.3.1.16, 2.3.1.9). Catalysed by acetyl-CoA C-acetyltransferase: STRTU_005016, STRTU_006618, STRTU_001060, STRTU_002151, STRTU_004305, STRTU_006259; acetyl-CoA acyltransferase: STRTU_001550, STRTU_005016, STRTU_005036, STRTU_006618.
